Organism: Vanilla planifolia
Source: MapMan bin assignment (PLAZA 5.0)

Genes assigned to this bin (6):
HPP92_005281, HPP92_008815, HPP92_014256, HPP92_018240, HPP92_021670, HPP92_024619

MapMan bin: Multi-process regulation > phosphatidylinositol and inositol phosphate system > biosynthesis > phosphatidylinositol kinase activities > phosphatidylinositol 4-kinase activities > phosphatidylinositol 4-kinase (PI4K-gamma)
Identifier: 27.5.1.4.2.3
Parent bin: Multi-process regulation > phosphatidylinositol and inositol phosphate system > biosynthesis > phosphatidylinositol kinase activities > phosphatidylinositol 4-kinase activities
